# Nutrient uptake > nitrogen assimilation > ammonium assimilation > glutamate synthase activities > Fd-dependent glutamate synthase (Fd-GOGAT)

Organism: Setaria viridis
Source: MapMan bin assignment (PLAZA 5.0)

Genes assigned to this bin (1):
- LOC117843736 (ferredoxin-dependent glutamate synthase, chloroplastic)

Identifier: 25.1.4.2.1
Parent bin: Nutrient uptake > nitrogen assimilation > ammonium assimilation > glutamate synthase activities
